One subsystem of EMBL GEMs Elioraea tepidiphila DSM 17972, a genome-scale metabolic model of Elioraea tepidiphila DSM 17972: 101 reactions and 92 genes.
The model file names no subsystems; reactions are grouped by the subsystem or pathway that their identifiers have in BiGG, VMH, KEGG or MetaCyc, so a group may be only a fragment of its pathway.

- 3-hydroxycinnamic acid + H+ + NADH + O2 → 2,3-dihydroxicinnamic acid + H2O + NAD+ in the cytosol. 3-hydroxycinnamate hydroxylase (EC 1.14.13.127), encoded by WP_019015213.1.
- 2,3-dihydroxicinnamic acid + O2 → H+ + 2-hydroxy-6-ketononatrienedioate in the cytosol. 2,3-dihydroxycinnamate 1,2-dioxygenase (EC 1.13.11.16), no gene assigned.
- H2O + 2-hydroxy-6-ketononatrienedioate → Fumarate + H+ + 2-Oxopent-4-enoate in the cytosol. 2-hydroxy-6-ketononotrienedioate hydrolase (EC 3.7.1.14), encoded by WP_019013408.1.
- H2O + 2-Oxopent-4-enoate → 4-Hydroxy-2-oxopentanoate in the cytosol. 2-oxopent-4-enoate hydratase (EC 4.2.1.80), encoded by WP_019015667.1.
- 4-Hydroxy-2-oxopentanoate → Acetaldehyde + Pyruvate in the cytosol. 4-hydroxy-2-oxopentanoate aldolase (EC 4.1.3.39), no gene assigned.
- Acetaldehyde + H2O + NAD+ → Acetate + 2 H+ + NADH in the cytosol. Aldehyde dehydrogenase (acetaldehyde, NAD) (EC 1.2.1.5), encoded by WP_019013682.1 or WP_019014022.1 or WP_019014117.1.
- Acetaldehyde + H2O + NADP+ → Acetate + 2 H+ + NADPH in the cytosol. Aldehyde dehydrogenase (acetaldehyde, NADP) (EC 1.2.1.5), encoded by WP_019013682.1.
- 2-Dehydro-3-deoxy-D-galactonate 6-phosphate ⇌ Glyceraldehyde 3-phosphate + Pyruvate in the cytosol. 2-dehydro-3-deoxy-6-phosphogalactonate aldolase (EC 4.1.2.55), encoded by WP_019012726.1.
- D-Tagatose 1,6-biphosphate ⇌ Dihydroxyacetone phosphate + Glyceraldehyde 3-phosphate in the cytosol. Tagatose-bisphosphate aldolase (EC 4.1.2.40), no gene assigned.
- Glycerol 3-phosphate + NADP+ ⇌ Dihydroxyacetone phosphate + H+ + NADPH in the cytosol. Glycerol-3-phosphate dehydrogenase (NADP) (EC 1.1.1.94), encoded by WP_019012983.1.
- Methylisocitrate ⇌ Pyruvate + Succinate in the cytosol. Methylisocitrate lyase (EC 4.1.3.30), encoded by WP_019016442.1 or WP_026299468.1.
- Succinyl-CoA + 3-Methylbutanoic acid ⇌ Succinate + Isovaleryl-CoA in the cytosol. 3-oxoacid CoA-transferase (Succinyl-CoA: 3-methylbutanoate), no gene assigned.
- 4-Methyl-2-oxopentanoate + CoA + Ferredoxin (oxidized form 4:2) ⇌ CO2 + H+ + Isovaleryl-CoA + Ferredoxin (reduced form 4:2) in the cytosol. 4-methyl-2-oxopentaoate dehydrogenase (ferredoxin), no gene assigned.
- 5-Dehydro-D-gluconate + H+ + NADPH ⇌ D-Gluconate + NADP+ in the cytosol. 5-dehydro-D-gluconate reductase (EC 1.1.1.69), encoded by WP_019014870.1 or WP_026299532.1.
- D-Ribulose 5-phosphate ⇌ D-Arabinose 5-phosphate in the cytosol. Arabinose-5-phosphate isomerase (EC 5.3.1.13), encoded by WP_019016409.1.
- N-acetylmuramate 6-phosphate + H2O → N-Acetyl-D-glucosamine 6-phosphate + D-Lactate in the cytosol. N-acetylmuramate 6-phosphate hydrolase (EC 4.2.1.126), no gene assigned.
- Methanol + NAD+ ⇌ Formaldehyde + H+ + NADH in the cytosol. Alcohol dehydrogenase (methanol) (EC 1.1.1.244), encoded by WP_019014069.1.
- D-Glyceraldehyde + H+ + NADH ⇌ Glycerol + NAD+ in the cytosol. Alcohol dehydrogenase (glycerol) (EC 1.1.1.72), encoded by WP_019015316.1.
- Glycerol + NAD+ → Dihydroxyacetone + H+ + NADH in the cytosol. Glycerol dehydrogenase (EC 1.1.1.6), encoded by WP_019012605.1.
- ATP + Glycerol → ADP + Glycerol 3-phosphate + H+ in the cytosol. Glycerol kinase (EC 2.7.1.30), encoded by WP_019015214.1.
- NAD+ + Butanol ⇌ Butanal + H+ + NADH in the cytosol. Alcohol dehydrogenase (butanol) (EC 1.1.1, 1.1.1.-), encoded by WP_019014069.1.
- Butanal + H2O + NAD+ → Butyrate (n-C4:0) + 2 H+ + NADH in the cytosol. Aldehyde dehydrogenase (butanal, NAD), encoded by WP_019014117.1.
- H2O + NAD+ + Phenylacetaldehyde ⇌ 2 H+ + NADH + Phenylacetic acid in the cytosol. Aldehyde dehydrogenase (phenylacetaldehyde, NAD) (EC 1.2.1.5), encoded by WP_019014022.1 or WP_019014117.1.
- ATP + CoA + Phenylacetic acid → AMP + Phenylacetyl-CoA + Diphosphate in the cytosol. Phenylacetate-CoA ligase (EC 6.2.1.30), encoded by WP_019013489.1.
- H+ + NADPH + O2 + Phenylacetyl-CoA → H2O + NADP+ + Ring 1,2-epoxyphenylacetyl-CoA in the cytosol. Ring 1,2-phenylacetyl-CoA epoxidase (NADPH), no gene assigned.
- Ring 1,2-epoxyphenylacetyl-CoA ⇌ 2-oxepin-2(3H)-ylideneacetyl-CoA in the cytosol. Ring 1,2-epoxyphenylacetyl-CoA isomerase (oxepin-CoA forming), encoded by WP_019012875.1.
- 2-oxepin-2(3H)-ylideneacetyl-CoA + 2 H2O + NADP+ → 3-oxo-5,6-dehydrosuberyl-CoA + 2 H+ + NADPH in the cytosol. Oxepin-CoA hydrolase/ 3-oxo-5,6-dehydrosuberyl-CoA semialdehyde dehydrogenase (NADP+), encoded by WP_019014307.1 or WP_019015239.1.
- 3-oxo-5,6-dehydrosuberyl-CoA + CoA → 2,3-dehydroadipyl-CoA + Acetyl-CoA in the cytosol. 3-oxo-5,6-dehydrosuberyl-CoA thiolase (EC 2.3.1.223), no gene assigned.
- 2,3-dehydroadipyl-CoA + H2O ⇌ (3S)-3-Hydroxyadipyl-CoA in the cytosol. 2,3-dehydroadipyl-CoA hydratase (EC 4.2.1.17), encoded by WP_019015237.1.
- (3S)-3-Hydroxyadipyl-CoA + NAD+ ⇌ H+ + NADH + 3-Oxoadipyl-CoA in the cytosol. 3-hydroxyadipyl-CoA dehydrogenase (NAD+) (EC 1.1.1.35), encoded by WP_019014548.1.
- H2O + NADP+ + Propanal → 2 H+ + NADPH + Propionate (n-C3:0) in the cytosol. Aldehyde dehydrogenase (propanal, NADP), encoded by WP_019013682.1.
- ATP + CoA + Propionate (n-C3:0) → ADP + Phosphate + Propanoyl-CoA in the cytosol. Acetate-CoA ligase (ADP-forming) (EC 6.2.1.13), encoded by WP_019014487.1.
- H2O + Oxaloacetate + Propanoyl-CoA → 2-Methylcitrate + CoA + H+ in the cytosol. 2-methylcitrate synthase (EC 2.3.3.5), no gene assigned.
- 2-Methylcitrate → Cis-2-Methylaconitate + H2O in the cytosol. 2-methylcitrate dehydratase (EC 4.2.1.79), encoded by WP_019012800.1.
- Cis-2-Methylaconitate + H2O ⇌ Methylisocitrate in the cytosol. 2-methylisocitrate dehydratase (EC 4.2.1.99), encoded by WP_019016199.1.
- Phosphate + Propanoyl-CoA → CoA + Propanoyl phosphate in the cytosol. Phosphate acetyltransferase (EC 2.3.1.8), no gene assigned.
- ADP + Propanoyl phosphate ⇌ ATP + Propionate (n-C3:0) in the cytosol. Propionate kinase (EC 2.7.2.15), encoded by WP_019013141.1 or WP_019015335.1.
- Allantoate + 2 H+ + 2 H2O → CO2 + 2 Ammonium + (-)-Ureidoglycolate in the cytosol. Allantoate amidohydrolase (EC 3.5.3.9), encoded by WP_019012945.1 or WP_019015806.1.
- D Arabinose ⇌ D-Ribulose in the cytosol. L-fucose isomerase (EC 5.3.1.3), encoded by WP_019014395.1.
- L-Arabinose ⇌ L-Ribulose in the cytosol. L-arabinose isomerase (EC 5.3.1.4), no gene assigned.
- ATP + L-Ribulose → ADP + H+ + L-Ribulose 5-phosphate in the cytosol. L-ribulokinase (L-ribulose) (EC 2.7.1.16), no gene assigned.
- L-Ribulose 5-phosphate ⇌ D-Xylulose 5-phosphate in the cytosol. L-ribulose-phosphate 4-epimerase (EC 5.1.3.4), encoded by WP_026299595.1.
- L-Arginine + H2O → L-Citrulline + Ammonium in the cytosol. Arginine deiminase (EC 3.5.3.6), encoded by WP_035575337.1.
- H2O + Cyclic diguanosine monophosphate → H+ + 5-Phosphoguanylyl(3->5)guanosine in the cytosol. 3,5-cyclic-nucleotide phosphodiesterase, encoded by WP_019013664.1 or WP_019014279.1 or WP_026299506.1 or WP_084596723.1.
- Cytidine + H2O → Cytosine + D-Ribose in the cytosol. Cytidine hydrolase (EC 3.2.2.8), no gene assigned.
- ATP + D-Ribose → ADP + H+ + Alpha-D-Ribose 5-phosphate in the cytosol. Ribokinase (EC 2.7.1.15), encoded by WP_019014503.1 or WP_019014954.1 or WP_019016420.1 or WP_084596651.1.
- 2-Dehydro-3-deoxy-D-gluconate + ATP → 2-Dehydro-3-deoxy-D-gluconate 6-phosphate + ADP + H+ in the cytosol. 2-dehydro-3-deoxygluconokinase (EC 2.7.1.45), encoded by WP_019016275.1.
- 2,4-Dihydroxyhept-2-enedioate → Pyruvate + Succinic semialdehyde in the cytosol. 2,4-dihydroxyhept-2-ene-1,7-dioic acid aldolase (EC 4.1.2.52), encoded by WP_035575338.1 or (WP_019012825.1 and WP_035575338.1).
- D-tartrate → H2O + Oxaloacetate in the cytosol. D(-)-tartrate dehydratase (EC 4.2.1.81), encoded by WP_019014950.1.
- Glycerol 2-phosphate + H2O → Glycerol + Phosphate in the cytosol. Glycerol-2-phosphate phosphatase (EC 3.1.3.19), encoded by WP_019014378.1.
- D-Galactarate → 5-Dehydro-4-deoxy-D-glucarate + H2O in the cytosol. Galactarate dehydratase (EC 4.2.1.42), encoded by WP_019014229.1 or WP_019015478.1.
- 5-Dehydro-4-deoxy-D-glucarate → 2-Hydroxy-3-oxopropanoate + Pyruvate in the cytosol. 5-dehydro-4-deoxyglucarate aldolase (EC 4.1.2.20), encoded by WP_019016182.1 or WP_035575338.1.
- Hydroxypyruvate ⇌ 2-Hydroxy-3-oxopropanoate in the cytosol. Hydroxypyruvate isomerase (EC 5.3.1.22), encoded by WP_019014819.1.
- 2-Hydroxy-3-oxopropanoate + H+ + NADH ⇌ (R)-Glycerate + NAD+ in the cytosol. Tartronate semialdehyde reductase (EC 1.1.1.60), encoded by WP_019012725.1 or WP_019014820.1.
- D-Galactonate → 2-Dehydro-3-deoxy-D-galactonate + H2O in the cytosol. Galactonate dehydratase (EC 4.2.1.6), encoded by WP_019012726.1 or WP_051089441.1.
- 2-Dehydro-3-deoxy-D-galactonate + ATP → 2-Dehydro-3-deoxy-D-galactonate 6-phosphate + ADP + H+ in the cytosol. 2-dehydro-3-deoxygalactonokinase (EC 2.7.1.58), encoded by WP_019012727.1.
- Galactitol 1-phosphate + NAD+ ⇌ H+ + NADH + D-Tagatose 6-phosphate in the cytosol. Galactitol-1-phosphate dehydrogenase (EC 1.1.1.251, 1.1.1.), encoded by WP_019012791.1 or WP_019015410.1.
- ATP + D-Tagatose 6-phosphate → ADP + H+ + D-Tagatose 1,6-biphosphate in the cytosol. Phosphofructokinase (EC 2.7.1.56), encoded by WP_019014092.1.
- H+ + Hydroxypyruvate + NADH → (R)-Glycerate + NAD+ in the cytosol. Hydroxypyruvate reductase (NADH) (EC 1.1.1.81), encoded by WP_019012578.1 or WP_019013603.1 or WP_019014218.1 or WP_019015447.1 or WP_019015513.1 or WP_019015809.1.
- H+ + Hydroxypyruvate + NADPH → (R)-Glycerate + NADP+ in the cytosol. Hydroxypyruvate reductase (NADPH) (EC 1.1.1.81), encoded by WP_019015447.1 or WP_019015809.1.
- Myo-Inositol + NADP+ ⇌ H+ + NADPH + 2-Inosose in the cytosol. Ketoinositol reductase, encoded by WP_019013304.1.
- H2O + L-Lactaldehyde + NAD+ → 2 H+ + L-Lactate + NADH in the cytosol. Lactaldehyde dehydrogenase (EC 1.2.1.22), encoded by WP_019013682.1 or WP_019014022.1 or WP_019014117.1 or WP_019015316.1.
- H+ + L-Lactaldehyde + NADH ⇌ (S)-Propane-1,2-diol + NAD+ in the cytosol. Lacaldehyde reductase (S-propane-1,2-diol forming) (EC 1.1.1.77), encoded by WP_019013617.1 or WP_019014069.1.
- D-Malate + NAD+ → CO2 + NADH + Pyruvate in the cytosol. Malate decarboxylating oxidoreductase (decarboxylating) (EC 1.1.1.83), encoded by WP_019013711.1 or WP_019015582.1.
- 2-Phosphoglycolate + H2O → Glycolate + Phosphate in the cytosol. Phosphoglycolate phosphatase (EC 3.1.3.18), encoded by WP_019013093.1 or WP_019014283.1 or WP_084596466.1.
- Glycolate + Ubiquinone-8 → Glyoxylate + Ubiquinol-8 in the cytosol. Glycolate oxidase, encoded by (WP_019014603.1 and WP_019014604.1) or (WP_019014601.1 and WP_019014603.1 and WP_019014604.1).
- Glycolate + Menaquinone 8 → Glyoxylate + Menaquinol 8 in the cytosol. Glycolate oxidase, encoded by (WP_019014603.1 and WP_019014604.1) or (WP_019014601.1 and WP_019014603.1 and WP_019014604.1).
- 2-Demethylmenaquinone 8 + Glycolate → 2-Demethylmenaquinol 8 + Glyoxylate in the cytosol. Glycolate oxidase, encoded by (WP_019014603.1 and WP_019014604.1) or (WP_019014601.1 and WP_019014603.1 and WP_019014604.1).
- D-Mannose 1-phosphate ⇌ D-Mannose 6-phosphate in the cytosol. Phosphomannomutase (EC 5.4.2.8), encoded by WP_019014430.1.
- D-Mannose 6-phosphate ⇌ D-Fructose 6-phosphate in the cytosol. Mannose-6-phosphate isomerase (EC 5.3.1.8), encoded by WP_019012860.1.
- H2O + D-Mannose 6-phosphate → D-Mannose + Phosphate in the cytosol. Mannose 6-phosphate phosphatase, encoded by WP_019013827.1.
- ATP + D-Mannose → ADP + H+ + D-Mannose 6-phosphate in the cytosol. Hexokinase (D-mannose:ATP) (EC 2.7.1.7), no gene assigned.
- H2O + Trehalose → 2 D-Glucose in the periplasm. Alpha,alpha-trehalase (periplasm) (EC 3.2.1.28), no gene assigned.
- UDPglucose ⇌ UDPgalactose in the cytosol. UDPglucose 4-epimerase (EC 5.1.3.2), encoded by WP_019012696.1 or WP_019014146.1 or WP_019016516.1 or WP_084596623.1.
- Maltose + Maltotriose → D-Glucose + Maltotetraose in the cytosol. Amylomaltase (maltotriose) (EC 2.4.1.25), encoded by WP_019013576.1.
- D-Glucose ⇌ D-Fructose in the cytosol. Xylose isomerase (EC 5.3.1.5), no gene assigned.
- ATP + D-Fructose → ADP + D-Fructose 6-phosphate + H+ in the cytosol. Hexokinase (D-fructose:ATP) (EC 2.7.1.4), encoded by WP_019015829.1.
- Maltose + Maltotetraose → D-Glucose + Maltopentaose in the cytosol. Amylomaltase (maltotetraose) (EC 2.4.1.25), encoded by WP_019013576.1.
- Maltose + Maltopentaose → D-Glucose + Maltohexaose in the cytosol. Amylomaltase (maltopentaose) (EC 2.4.1.25), encoded by WP_019013576.1.
- Maltose + Maltohexaose → D-Glucose + Maltoheptaose in the cytosol. Amylomaltase (maltohexaose) (EC 2.4.1.25), encoded by WP_019013576.1.
- Maltoheptaose + Phosphate ⇌ D-Glucose 1-phosphate + Maltohexaose in the cytosol. Maltodextrin phosphorylase (maltoheptaose) (EC 2.4.1.1), encoded by WP_051089330.1.
- Maltopentaose + Phosphate ⇌ D-Glucose 1-phosphate + Maltotetraose in the cytosol. Maltodextrin phosphorylase (maltopentaose) (EC 2.4.1.1), encoded by WP_051089330.1.
- Maltohexaose + Phosphate ⇌ D-Glucose 1-phosphate + Maltopentaose in the cytosol. Maltodextrin phosphorylase (maltohexaose) (EC 2.4.1.1), encoded by WP_051089330.1.
- Maltopentaose → Maltotriosyltrehalose in the cytosol. Maltooligosyltrehalose synthase (maltopentaose), encoded by WP_019016107.1.
- H2O + Maltotriosyltrehalose → Maltotriose + Trehalose in the cytosol. Maltooligosyltrehalose trehalohydrolase (maltotriosyltrehalose), encoded by WP_019016108.1.
- Trehalose ⇌ Maltose in the cytosol. Maltose trehalose isomerase (EC 5.4.99.16), encoded by WP_019015225.1 or WP_084596599.1.
- Maltotetraose → Maltosyltrehalose in the cytosol. Maltooligosyltrehalose synthase (maltotetraose), encoded by WP_019016107.1.
- H2O + Maltosyltrehalose → Maltose + Trehalose in the cytosol. Maltooligosyltrehalose trehalohydrolase (maltosyltrehalose), encoded by WP_019016108.1.
- Maltohexaose → Maltotetraosyltrehalose in the cytosol. Maltooligosyltrehalose synthase (maltohexaose), encoded by WP_019016107.1.
- H2O + Maltotetraosyltrehalose → Maltotetraose + Trehalose in the cytosol. Maltooligosyltrehalose trehalohydrolase (maltotetraosyltrehalose), encoded by WP_019016108.1.
- Maltoheptaose → Maltopentaosyltrehalose in the cytosol. Maltooligosyltrehalose synthase (maltoheptaose), encoded by WP_019016107.1.
- H2O + Maltopentaosyltrehalose → Maltopentaose + Trehalose in the cytosol. Maltooligosyltrehalose trehalohydrolase (maltopentaosyltrehalose), encoded by WP_019016108.1.
- Formyl-CoA + Oxalate ⇌ Formate + Oxalyl-CoA in the cytosol. Formyl-CoA Transferase (EC 2.8.3.16), encoded by WP_019013600.1 or WP_019013685.1.
- H+ + Oxalyl-CoA → CO2 + Formyl-CoA in the cytosol. Oxalyl-CoA decarboxylase (EC 4.1.1.8), no gene assigned.
- Gamma-glutamyl-gamma-butyraldehyde + H2O + NADP+ ⇌ Gamma-glutamyl-gamma aminobutyric acid + 2 H+ + NADPH in the cytosol. Gamma-glutamyl-gamma aminobutyric acid dehydrogenase (EC 1.2.1.-), encoded by WP_019014022.1.
- Gamma-glutamyl-gamma aminobutyric acid + H2O → 4-Aminobutanoate + L-Glutamate in the cytosol. Gamma-glutamyl-gamma-aminobutyric acid hydrolase (EC 3.5.1.94), encoded by WP_019015040.1.
- ATP + L-Glutamate + Putrescine → ADP + Gamma-glutamyl-putrescine + H+ + Phosphate in the cytosol. Gamma glutamyl putrescine synthase (EC 6.3.1.11), no gene assigned.
- Gamma-glutamyl-putrescine + H2O + O2 → Gamma-glutamyl-gamma-butyraldehyde + Hydrogen peroxide + Ammonium in the cytosol. Gamma glutamyl putrescine oxidase, encoded by WP_019013841.1.
- H2O + Alpha,alpha'-Trehalose 6-phosphate → D-Glucose 6-phosphate + D-Glucose in the cytosol. Trehalose-6-phosphate hydrolase (EC 3.2.1.93), encoded by WP_084596599.1.
- D-Glucose 6-phosphate + UDPglucose → H+ + Alpha,alpha'-Trehalose 6-phosphate + UDP in the cytosol. Alpha,alpha-trehalose-phosphate synthase (UDP-forming) (EC 2.4.1.15), encoded by WP_019013143.1.
- H2O + Alpha,alpha'-Trehalose 6-phosphate → Phosphate + Trehalose in the cytosol. Trehalose-phosphatase (EC 3.1.3.12), encoded by WP_019013141.1 or WP_019013143.1 or WP_019015335.1.

Subsystem: Alternate Carbon Metabolism